Pathway: Base excision repair - Pyrobaculum ferrireducens
KEGG pathway pyr03410
Organism: Pyrobaculum ferrireducens (Prokaryotes > Archaea > Thermoproteota > Pyrobaculum)
The steps and any description are KEGG's general ones. This genome's genes are matched to them by orthology.
Class: Genetic Information Processing > Replication and repair

Base excision repair (BER) is the predominant DNA damage repair pathway for the processing of small base lesions, derived from oxidation and alkylation damages. BER is normally defined as DNA repair initiated by lesion-specific DNA glycosylases and completed by either of the two sub-pathways: short-patch BER where only one nucleotide is replaced and long-patch BER where 2-13 nucleotides are replaced. Each sub-pathway of BER relies on the formation of protein complexes that assemble at the site of the DNA lesion and facilitate repair in a coordinated fashion. This process of complex formation appears to provide an increase in specificity and efficiency to the BER pathway, thereby facilitating the maintenance of genome integrity by preventing the accumulation of highly toxic repair intermediates.

Genes:
- P186_2339: hypothetical protein [K10773; EC 3.2.2.-, 4.2.99.18]
- P186_1391: U/G and T/G mismatch-specific DNA glycosylase [K03575; EC 3.2.2.31]
- P186_1412: hypothetical protein [K03575; EC 3.2.2.31]
- P186_1479: proliferating cell nuclear antigen PcnA [K04802]
- P186_2218: PCNA-like protein [K04802]
- P186_2204: flap endonuclease-1 [K04799; EC 3.1.-.-]
- P186_2309: DNA ligase [K10747; EC 6.5.1.1, 6.5.1.6, 6.5.1.7]
- P186_2163: uracil DNA glycosylase (Pa-UDGa) [K21929; EC 3.2.2.27]
- P186_2667: uracil-DNA glycosylase (Pa-UDGb) [K21929; EC 3.2.2.27]
- P186_1341: DNA-(apurinic or apyrimidinic site) lyase (endonuclease IV) [K01151; EC 3.1.21.2]
- P186_1744: phosphoesterase, DHHA1 [K07462; EC 3.1.-.-]
